UDP-alpha-D-glucuronate biosynthesis in Rhodothermus profundi

Class: Nucleotide-sugar biosynthesis. Proteins placed by automatic annotation (unreviewed entries).

Sub-pathway: UDP-alpha-D-glucuronate from UDP-alpha-D-glucose
Step 1 of 1: UDP-glucose 6-dehydrogenase (EC 1.1.1.22). Genes: SAMN04488087_0654 (A0A1M6QKL5)
  UDP-alpha-D-glucose + 2 NAD(+) + H2O = UDP-alpha-D-glucuronate + 2 NADH + 3 H(+) [RHEA:23596]
